Pathway: Tyrosine metabolism - Chlorobium limicola
KEGG pathway cli00350
Organism: Chlorobium limicola (Prokaryotes > Bacteria > Chlorobiota > Chlorobium)
Genes are placed on KEGG's reference pathway by orthology. The organism may not use every step.
Class: Metabolism > Amino acid metabolism

Reactions:
* L-Tyrosine <=> 3-(4-Hydroxyphenyl)pyruvate. L-Tyrosine + 2-Oxoglutarate <=> 3-(4-Hydroxyphenyl)pyruvate + L-Glutamate (R00734, EC 2.6.1.1, 2.6.1.9). Catalysed by aspartate aminotransferase: Clim_1187; histidinol-phosphate aminotransferase: Clim_1169.
* 3-Fumarylpyruvate => Pyruvate + Fumarate. 3-Fumarylpyruvate + H2O <=> Fumarate + Pyruvate (R01085, EC 3.7.1.20). Catalysed by fumarylpyruvate hydrolase: Clim_1261.
* Succinate semialdehyde => Succinate. Succinate semialdehyde + NAD+ + H2O <=> Succinate + NADH + H+ (R00713, EC 1.2.1.16). Catalysed by succinate-semialdehyde dehydrogenase / glutarate-semialdehyde dehydrogenase: Clim_0388.
* Succinate semialdehyde => Succinate. Succinate semialdehyde + NADP+ + H2O <=> Succinate + NADPH + H+ (R00714, EC 1.2.1.16, 1.2.1.79). Catalysed by succinate-semialdehyde dehydrogenase / glutarate-semialdehyde dehydrogenase: Clim_0388.
